Galactose metabolism in Amycolatopsis rubida DSM 44637
Subsystem of EMBL GEMs Amycolatopsis rubida DSM 44637, a genome-scale metabolic model of Amycolatopsis rubida DSM 44637. It holds 3 reactions and 2 genes.
The model file names no subsystems; reactions are grouped by the subsystem or pathway that their identifiers have in BiGG, VMH, KEGG or MetaCyc, so a group may be only a fragment of its pathway.

1. Galactose 1 phosphate uridylyltransferase, EC 2.7.7.64
   Alpha-D-Galactose 1-phosphate + H+ + UTP <=> Diphosphate + UDPgalactose  (cytosol)
   Genes: WP_067575448.1

2. Beta-glucuronidase (tryptophanyl)
   H2O + Tryptophanyl-beta-D-glucuronide => D-Glucuronate + H+ + L-Tryptophan  (cytosol)
   Genes: WP_093575185.1

3. Glucuronosyltransferase (tryptophanyl)
   L-Tryptophan + UDP-D-glucuronate <=> UDP + Tryptophanyl-beta-D-glucuronide  (cytosol)